Organism: Canis familiaris

Inferred computationally, by protein orthology, from the curated human pathway; names of forms and residue numbers follow that pathway's proteins.

Steps in order, forming a cycle whose starting point here is arbitrary:

Step 1: SLC25A12,13 exchange L-Glu and L-Asp
Reaction: L-Glu [cytosol] + L-Asp [mitochondrial matrix] + H+ [cytosol] => H+ [mitochondrial matrix] + L-Asp [cytosol] + L-Glu [mitochondrial matrix]
Enzyme or catalyst: SLC25A12,13 [mitochondrial inner membrane], acidic amino acid transmembrane transporter activity
Where:
  L-Glu = L-glutamate(1-)
  L-Asp = L-aspartate(1-)
  SLC25A12,13 = any of SLC25A12:Ca2+, SLC25A13:Ca2+
  SLC25A12:Ca2+ = complex of Ca2+, SLC25A12
  SLC25A13:Ca2+ = complex of Ca2+, SLC25A13
Evidence (PubMed): 11566871, 36967723, 10642534, 10369257, 19641205, 12602510, 35008954, 32740958
Follows, from another pathway: NAALADases hydrolyse NAAG
Next: step 5, step 2
Leads on, in another pathway, to: H(+) + L-cysteate => CO2 + taurine

Step 2: PXLP-K259-GOT1 transaminates 2-OG and L-Asp
Reaction: L-Asp + 2OG => L-Glu + OA
Compartment: cytosol
Enzyme or catalyst: PXLP-K259-GOT1 dimer, L-aspartate:2-oxoglutarate transaminase activity (EC 2.6.1.1)
Where:
  2OG = 2-oxoglutarate(2-)
  OA = oxaloacetate(2-)
  PXLP-K259-GOT1 dimer = complex of 2 PXLP-K259-GOT1
  PXLP-K259-GOT1: with N6-pyridoxal phosphate-L-lysine at 259
Evidence (PubMed): 30365304, 2241899
Follows, from another pathway: ASPG hydrolyses L-Asn to L-Asp; ASPA deacetylates NAASP to acetate and L-aspartate; Exchange of cytosolic 2-oxoadipate for mitochondrial 2-oxoglutarate
Next: step 1, step 4, step 3
Leads on, in another pathway, to: ME1 tetramer decarboxylates OA to PYR; PCK1 phosphorylates OA to yield PEP

Step 3: MDH1 reduces OA
Reaction: H+ + NADH + OA => NAD + MAL
Compartment: cytosol
Enzyme or catalyst: MDH1 dimer, L-malate dehydrogenase (NAD+) activity (active unit: MDH1) (EC 1.1.1.37)
Where:
  MAL = (S)-malate(2-)
  MDH1 dimer = complex of 2 MDH1
Evidence (PubMed): 35036692, 3052244, 15565635, 22971926, 31538237, 2775751, 32916028
Follows, from another pathway: GADPH tetramer dehydrogenates GA3P; HSD17B4 dehydrogenates 3-hydroxyhexacosanoyl-CoA; EHHADH dehydrogenates 3-hydroxyhexacosanoyl-CoA; PHGDH tetramer dehydrogenates 3PG
Next: step 6

Step 4: SLC25A18,22 import L-Glu, H+
Reaction: L-Glu [cytosol] + H+ [cytosol] => H+ [mitochondrial matrix] + L-Glu [mitochondrial matrix]
Enzyme or catalyst: SLC25A18,A22 [mitochondrial inner membrane], amino acid:proton symporter activity
Where:
  SLC25A18,A22 = any of SLC25A18, SLC25A22
Evidence (PubMed): 34679360, 11897791, 15592994
Next: step 5

Step 5: GOT2 transaminates OA and L-Glu
Reaction: L-Glu + OA => 2OG + L-Asp
Compartment: mitochondrial matrix
Enzyme or catalyst: GOT2 dimer, L-aspartate:2-oxoglutarate transaminase activity (EC 2.6.1.1)
Where:
  GOT2 dimer = complex of 2 PXLP-K279-GOT2
  PXLP-K279-GOT2: with N6-pyridoxal phosphate-L-lysine at 279
Evidence (PubMed): 31422819, 4052435, 26902786
Follows, from another pathway: glutamine + H2O => glutamate + NH4+ (GLS); PC carboxylates PYR to OA
Next: step 1, step 6
Leads on, in another pathway, to: Exchange of cytosolic 2-oxoadipate for mitochondrial 2-oxoglutarate

Step 6: SLC25A11 exchanges 2-OG and MAL
Reaction: 2OG [mitochondrial matrix] + MAL [cytosol] => 2OG [cytosol] + MAL [mitochondrial matrix]
Enzyme or catalyst: SLC25A11 homodimer [mitochondrial inner membrane], oxoglutarate:malate antiporter activity
Where:
  SLC25A11 homodimer = complex of 2 SLC25A11
Evidence (PubMed): 16920706, 8597574, 25637873, 29431636, 4687397
Next: step 7, step 2

Step 7: MDH2 dimer dehydrogenates MAL
Reaction: MAL + NAD => H+ + NADH + OA
Compartment: mitochondrial matrix
Enzyme or catalyst: MDH2 dimer, L-malate dehydrogenase (NAD+) activity (active unit: MDH2 {palmitoylated-L-cysteine at 138}) (EC 1.1.1.37)
Where:
  MDH2 dimer = complex of 2 MDH2 {palmitoylated-L-cysteine at 138}
Evidence (PubMed): 36420423, 9792106, 16740313, 36139014, 35366151
Follows, from another pathway: fumarate + H2O => (S)-malate
Next: step 5
Leads on, in another pathway, to: CS acetylates OA to citrate; NADH enters the respiratory chain at Complex I; FAHD1 dimer hydrolyses OA to PYR; OGDH dimer decarboxylates 2-OG

Genes (9): GOT1, GOT2, MDH1, MDH2, SLC25A11, SLC25A12, SLC25A13, SLC25A18, SLC25A22

Pathway: Malate-aspartate shuttle
Reactome R-CFA-9856872; GO: malate-aspartate shuttle (GO:0043490)

Part of: Respiratory electron transport

Evidence (PubMed): 33990986, 32916028